Lysine degradation in unclassified Roseburia (metagenomic species pangenome msp_0296)
Subsystem of Gut microbiome atlas model msp_0296, a genome-scale metabolic model of unclassified Roseburia (metagenomic species pangenome msp_0296). It holds 3 reactions.
The model file names no subsystems; reactions are grouped by the subsystem or pathway that their identifiers have in BiGG, VMH, KEGG or MetaCyc, so a group may be only a fragment of its pathway.

reaction | equation | compartment | EC | gene rule | PMID
L-Lysine carboxy-lyase | L-Lysine + H+ -> CO2 + Cadaverine | cytosol | 4.1.1.18 | - | -
4-Trimethylammoniobutanal:NAD+ 1-oxidoreductase | H2O + NAD + 4-Trimethylammoniobutanal -> NADH + 2 H+ + gamma-butyrobetaine | cytosol | 1.2.1.3, 1.2.1.47 | - | -
5,10-Methylenetetrahydrofolate:glycine hydroxymethyltransferase | Glycine + 4-Trimethylammoniobutanal <-> 3-Hydroxy-N6,N6,N6-trimethyl-L-lysine | cytosol | 2.1.2.1, 4.1.2.- | - | -